# RNA processing > RNA modification > N6-threonylcarbamoylation > mitochondrial tRNA threonylcarbamoyl transferase

Organism: Miscanthus sinensis
Source: MapMan bin assignment (PLAZA 5.0)

Genes assigned to this bin (2):
- Misin05G136600
- Misin06G121000

Identifier: 16.5.2.3
Parent bin: RNA processing > RNA modification > N6-threonylcarbamoylation
